# Amino acid metabolism > shikimate group amino acid biosynthesis > phenylalanine and tyrosine > arogenate dehydratase (ADT)

Organism: Arabidopsis thaliana
Source: MapMan bin assignment (MapMan store resource 532)

Genes assigned to this bin (6):
- ADT2 (arogenate dehydratase 2)
- ADT6 (arogenate dehydratase 6)
- ADT4 (arogenate dehydratase 4)
- ADT5 (arogenate dehydratase 5)
- ADT1 (arogenate dehydratase 1)
- PD1 (prephenate dehydratase 1)

Identifier: 4.5.2.4
Parent bin: Amino acid metabolism > shikimate group amino acid biosynthesis > phenylalanine and tyrosine
